MapMan bin: Carbohydrate metabolism > sucrose metabolism > biosynthesis
Species: Zea mays
Database: MapMan bin assignment (PLAZA 5.0)
Identifier: 3.1.2
Parent bin: Carbohydrate metabolism > sucrose metabolism
Child terms with annotated genes: Carbohydrate metabolism > sucrose metabolism > biosynthesis > cytosolic triose-phosphate isomerase (3); Carbohydrate metabolism > sucrose metabolism > biosynthesis > cytosolic fructose-bisphosphate aldolase (2); Carbohydrate metabolism > sucrose metabolism > biosynthesis > cytosolic fructose-1,6-bisphosphatase (2); Carbohydrate metabolism > sucrose metabolism > biosynthesis > cytosolic phosphoglucose isomerase (1); Carbohydrate metabolism > sucrose metabolism > biosynthesis > cytosolic phosphoglucomutase (5); Carbohydrate metabolism > sucrose metabolism > biosynthesis > cytosolic UDP-glucose pyrophosphorylase (9); Carbohydrate metabolism > sucrose metabolism > biosynthesis > sucrose-phosphate synthase (7); Carbohydrate metabolism > sucrose metabolism > biosynthesis > sucrose-phosphate phosphatase (2)

Carbohydrate metabolism > sucrose metabolism > biosynthesis > cytosolic triose-phosphate isomerase (3):
LOC100272481, LOC100280823, LOC100194114

Carbohydrate metabolism > sucrose metabolism > biosynthesis > cytosolic fructose-bisphosphate aldolase (2):
- LOC100272913 (fructose-bisphosphate aldolase cytoplasmic isozyme)
- LOC100274515 (uncharacterized LOC100274515)

Carbohydrate metabolism > sucrose metabolism > biosynthesis > cytosolic fructose-1,6-bisphosphatase (2):
- LOC100273700 (uncharacterized LOC100273700)
- LOC100284739 (fructose-1,6-bisphosphatase, cytosolic)

Carbohydrate metabolism > sucrose metabolism > biosynthesis > cytosolic phosphoglucose isomerase (1):
- LOC542313 (phosphohexose isomerase 1)

Carbohydrate metabolism > sucrose metabolism > biosynthesis > cytosolic phosphoglucomutase (5):
LOC118472308 Zm00001eb442280 Zm00001eb274560 LOC542721 LOC542358

Carbohydrate metabolism > sucrose metabolism > biosynthesis > cytosolic UDP-glucose pyrophosphorylase (9):
Zm00001eb141640, Zm00001eb168650, LOC103632044, Zm00001eb305890, LOC100382295, LOC100191463, LOC103635917, LOC100191846, Zm00001eb185890

Carbohydrate metabolism > sucrose metabolism > biosynthesis > sucrose-phosphate synthase (7):
LOC100275248 LOC100501516 LOC100384650 LOC103626734 LOC103650849 LOC542711 LOC100384028

Carbohydrate metabolism > sucrose metabolism > biosynthesis > sucrose-phosphate phosphatase (2):
LOC542661 LOC541868
